Organism: Dictyostelium discoideum

Inferred computationally, by protein orthology, from the curated human pathway; names of forms and residue numbers follow that pathway's proteins.

Steps:

Reaction 1: Formation of GINS complex
GINS2 + GINS3 + GINS1 + GINS4 → GINS complex
Compartment: nucleoplasm
Where:
  GINS complex = complex of GINS2, GINS3, GINS1, GINS4
PMID: 17417653

Participating genes (4): gins1, gins2, gins3, gins4

These steps make up the pathway: Unwinding of DNA
Reactome R-DDI-176974

Parent pathway: DNA strand elongation

PMID: 15707891, 10834843